Phosphonate and phosphinate metabolism - Tremella mesenterica
KEGG pathway tms00440
Organism: Tremella mesenterica (Eukaryotes > Fungi > Basidiomycetes > Tremellomycetes)
Derived from the reference map by orthology, which does not show that the pathway is active here.
Class: Metabolism > Metabolism of other amino acids

## Reactions
CMP-2-aminoethylphosphonate => Diacylglyceryl-2-aminoethylphosphonate. CMP-2-aminoethylphosphonate + 1,2-Diacyl-sn-glycerol <=> CMP + Diacylglyceryl-2-aminoethylphosphonate (R04920, EC 2.7.8.1). Catalysed by ethanolaminephosphotransferase: TREMEDRAFT_44408.
N-Trimethyl-2-aminoethylphosphonate => CMP-N-trimethyl-2-aminoethylphosphonate. CTP + N-Trimethyl-2-aminoethylphosphonate <=> Diphosphate + CMP-N-trimethyl-2-aminoethylphosphonate (R02590, EC 2.7.7.15). Catalysed by choline-phosphate cytidylyltransferase: TREMEDRAFT_45046.
